# Amino sugar and nucleotide sugar metabolism - Bradyrhizobium quebecense
KEGG pathway bqb00520
Organism: Bradyrhizobium quebecense (Prokaryotes > Bacteria > Alphaproteobacteria > Bradyrhizobium)
The steps and any description are KEGG's general ones. This genome's genes are matched to them by orthology.
Class: Metabolism > Glycan biosynthesis and metabolism

## UDP-MurNAc biosynthesis, Fru-6P => UDP-MurNAc (module M00995, complete in this genome)
(1) D-Fructose 6-phosphate => D-Glucosamine 6-phosphate. L-Glutamine + D-Fructose 6-phosphate <=> L-Glutamate + D-Glucosamine 6-phosphate (R00768, EC 2.6.1.16). Catalysed by glutamine---fructose-6-phosphate transaminase (isomerizing): glmS (J4P68_0024350), glmS (J4P68_0039195).
(2) D-Glucosamine 6-phosphate <=> alpha-D-Glucosamine 1-phosphate. alpha-D-Glucosamine 1-phosphate <=> D-Glucosamine 6-phosphate (R02060, EC 5.4.2.10). Catalysed by phosphoglucosamine mutase: glmM (J4P68_0026860).
(3) alpha-D-Glucosamine 1-phosphate => N-Acetyl-alpha-D-glucosamine 1-phosphate. Acetyl-CoA + alpha-D-Glucosamine 1-phosphate <=> CoA + N-Acetyl-alpha-D-glucosamine 1-phosphate (R05332, EC 2.3.1.157). Catalysed by bifunctional UDP-N-acetylglucosamine pyrophosphorylase / glucosamine-1-phosphate N-acetyltransferase: glmU (J4P68_0039125).
(4) N-Acetyl-alpha-D-glucosamine 1-phosphate => UDP-N-acetyl-alpha-D-glucosamine. UTP + N-Acetyl-alpha-D-glucosamine 1-phosphate <=> Diphosphate + UDP-N-acetyl-alpha-D-glucosamine (R00416, EC 2.7.7.23). Catalysed by bifunctional UDP-N-acetylglucosamine pyrophosphorylase / glucosamine-1-phosphate N-acetyltransferase: glmU.
(5) UDP-N-acetyl-alpha-D-glucosamine => UDP-N-acetyl-3-(1-carboxyvinyl)-D-glucosamine. Phosphoenolpyruvate + UDP-N-acetyl-alpha-D-glucosamine <=> UDP-N-acetyl-3-(1-carboxyvinyl)-D-glucosamine + Orthophosphate (R00660, EC 2.5.1.7). Catalysed by UDP-N-acetylglucosamine 1-carboxyvinyltransferase: murA (J4P68_0020345).
(6) UDP-N-acetyl-3-(1-carboxyvinyl)-D-glucosamine => UDP-N-acetylmuramate. UDP-N-acetylmuramate + NAD+ <=> UDP-N-acetyl-3-(1-carboxyvinyl)-D-glucosamine + NADH + H+ (R03191, EC 1.3.1.98). Catalysed by UDP-N-acetylmuramate dehydrogenase: murB (J4P68_0008565). Alternatively: UDP-N-acetylmuramate + NADP+ <=> UDP-N-acetyl-3-(1-carboxyvinyl)-D-glucosamine + NADPH + H+ (R03192, EC 1.3.1.98). Catalysed by UDP-N-acetylmuramate dehydrogenase: murB.

## UDP-Glc biosynthesis, Glc => UDP-Glc (module M00549, complete in this genome)
(1) alpha-D-Glucose => alpha-D-Glucose 6-phosphate. Polyphosphate + alpha-D-Glucose <=> Polyphosphate + alpha-D-Glucose 6-phosphate (R02189, EC 2.7.1.63). Catalysed by polyphosphate glucokinase: J4P68_0037780.
(2) alpha-D-Glucose 6-phosphate <=> D-Glucose 1-phosphate. D-Glucose 1-phosphate <=> alpha-D-Glucose 6-phosphate (R00959, EC 5.4.2.2). Catalysed by phosphoglucomutase: pgm (J4P68_0010650); phosphomannomutase / phosphoglucomutase: J4P68_0016705.
(3) D-Glucose 1-phosphate <=> UDP-glucose. UTP + D-Glucose 1-phosphate <=> Diphosphate + UDP-glucose (R00289, EC 2.7.7.9). Catalysed by UTP--glucose-1-phosphate uridylyltransferase: galU (J4P68_0023710).

## GDP-Man biosynthesis, Fru-6P => GDP-Man (module M01000, complete in this genome)
(1) D-Fructose 6-phosphate <=> D-Mannose 6-phosphate. D-Mannose 6-phosphate <=> D-Fructose 6-phosphate (R00772, EC 5.3.1.8). Catalysed by mannose-1-phosphate guanylyltransferase / mannose-6-phosphate isomerase: J4P68_0006435.
(2) D-Mannose 6-phosphate <=> D-Mannose 1-phosphate (R01818, EC 5.4.2.8). Catalysed by phosphomannomutase / phosphoglucomutase: J4P68_0016705.
(3) D-Mannose 1-phosphate <=> GDP-mannose. GTP + D-Mannose 1-phosphate <=> Diphosphate + GDP-mannose (R00885, EC 2.7.7.13). Catalysed by mannose-1-phosphate guanylyltransferase / mannose-6-phosphate isomerase: J4P68_0006435.

## UDP-GlcA/GalA biosynthesis, UDP-Glc => UDP-GlcA => UDP-GalA (module M00999, complete in this genome)
(1) UDP-glucose => UDP-glucuronate. UDP-glucose + H2O + 2 NAD+ <=> UDP-glucuronate + 2 NADH + 2 H+ (R00286, EC 1.1.1.22). Catalysed by UDPglucose 6-dehydrogenase: J4P68_0032940.
(2) UDP-glucuronate <=> UDP-D-galacturonate (R01385, EC 5.1.3.6). Catalysed by UDP-glucuronate 4-epimerase: J4P68_0032715.

## UDP-MurNAc biosynthesis, anhMurNAc => UDP-MurNAc (module M00996, partly present)
(1) 1,6-Anhydro-N-acetyl-beta-muramate => N-Acetylmuramic acid 6-phosphate. ATP + 1,6-Anhydro-N-acetyl-beta-muramate + H2O <=> ADP + N-Acetylmuramic acid 6-phosphate (R12755, EC 2.7.1.170). Catalysed by anhydro-N-acetylmuramic acid kinase: J4P68_0038160.
(2) N-Acetylmuramic acid 6-phosphate => N-Acetylmuramate. Reaction R11785. No gene is listed for this step.
(3) N-Acetylmuramate => N-Acetylmuramic acid alpha-1-phosphate. N-Acetylmuramate + ATP <=> N-Acetylmuramic acid alpha-1-phosphate + ADP (R11024, EC 2.7.1.221). Catalysed by N-acetylmuramate 1-kinase: tsaE (J4P68_0019990).
(4) N-Acetylmuramic acid alpha-1-phosphate => UDP-N-acetylmuramate. N-Acetylmuramic acid alpha-1-phosphate + UTP <=> UDP-N-acetylmuramate + Diphosphate (R11025, EC 2.7.7.99). Catalysed by N-acetyl-alpha-D-muramate 1-phosphate uridylyltransferase: J4P68_0019980.

## Further reactions
UDP-glucuronate => UDP-D-xylose. UDP-glucuronate <=> UDP-D-xylose + CO2 (R01384, EC 4.1.1.35). Catalysed by UDP-glucuronate decarboxylase: J4P68_0034390.
UDP-glucose <=> UDP-alpha-D-galactose (R00291, EC 5.1.3.2). Catalysed by UDP-glucose 4-epimerase: galE (J4P68_0006490), J4P68_0006875, galE (J4P68_0032980).
N-Acetyl-D-glucosamine => N-Acetyl-alpha-D-glucosamine 1-phosphate. N-Acetyl-D-glucosamine + ATP <=> N-Acetyl-alpha-D-glucosamine 1-phosphate + ADP (R08968, EC 2.7.1.162, 2.7.1.-). Catalysed by N-acetylmuramate 1-kinase: tsaE.
Chitobiose => N-Acetyl-D-glucosamine. Chitobiose + H2O <=> 2 N-Acetyl-D-glucosamine (R00022, EC 3.2.1.52). Catalysed by beta-N-acetylhexosaminidase: J4P68_0017900, nagZ (J4P68_0038645).
alpha-D-Glucose 6-phosphate <=> beta-D-Fructose 6-phosphate (R02740, EC 5.3.1.9). Catalysed by transaldolase / glucose-6-phosphate isomerase: J4P68_0009440.
alpha-D-Glucose 6-phosphate <=> D-Fructose 6-phosphate (R13199, EC 5.3.1.9). Catalysed by transaldolase / glucose-6-phosphate isomerase: J4P68_0009440.
D-Glucose 1-phosphate <=> ADP-glucose. ATP + D-Glucose 1-phosphate <=> Diphosphate + ADP-glucose (R00948, EC 2.7.7.27). Catalysed by glucose-1-phosphate adenylyltransferase: glgC (J4P68_0029745).
D-Glucose 1-phosphate => dTDP-glucose. dTTP + D-Glucose 1-phosphate <=> Diphosphate + dTDP-glucose (R02328, EC 2.7.7.24). Catalysed by glucose-1-phosphate thymidylyltransferase: rfbA (J4P68_0032925).
D-Mannose => D-Mannose 6-phosphate. Protein N(pi)-phospho-L-histidine + D-Mannose <=> Protein histidine + D-Mannose 6-phosphate (R02630, EC 2.7.1.191). Catalysed by mannose PTS system EIIA component: J4P68_0016120.
GDP-mannose => GDP-D-mannuronate. GDP-mannose + H2O + 2 NAD+ <=> GDP-D-mannuronate + 2 NADH + 2 H+ (R00880, EC 1.1.1.132). Catalysed by GDP-mannose 6-dehydrogenase: J4P68_0032835.
GDP-mannose <=> GDP-L-galactose (R00889, EC 5.1.3.18). Catalysed by GDP-D-mannose 3', 5'-epimerase: J4P68_0034375.
GDP-mannose <=> GDP-L-gulose (R07672, EC 5.1.3.18). Catalysed by GDP-D-mannose 3', 5'-epimerase: J4P68_0034375.
D-Fructose => D-Fructose 6-phosphate. ATP + D-Fructose <=> ADP + D-Fructose 6-phosphate (R00760, EC 2.7.1.4). Catalysed by fructokinase: J4P68_0010855.

## Modules complete in this genome
UDP-Glc biosynthesis, Glc => UDP-Glc (M00549)
UDP-GlcNAc biosynthesis, prokaryotes, Fru-6P => UDP-GlcNAc (M00909)
UDP-MurNAc biosynthesis, Fru-6P => UDP-MurNAc (M00995)
UDP-GlcA/GalA biosynthesis, UDP-Glc => UDP-GlcA => UDP-GalA (M00999)
GDP-Man biosynthesis, Fru-6P => GDP-Man (M01000)
